A KEGG organism pathway
Organism: Macrococcoides caseolyticum (Prokaryotes > Bacteria > Bacilli > Macrococcoides)
Projected from a reference pathway through KEGG orthologs, so not all of it need apply to this organism.

## Reactions
* 3-Hydroxyanthranilate => Cinnavalininate. 2 3-Hydroxyanthranilate + 4 Oxygen <=> Cinnavalininate + 2 Superoxide + 2 Hydrogen peroxide + 2 H+ (R02670, EC 1.11.1.6). Catalysed by catalase: katA (MCCL_0056), MCCL_0080.
* Indole-3-acetaldehyde => Indole-3-acetate. Indole-3-acetaldehyde + NAD+ + H2O <=> Indole-3-acetate + NADH + H+ (R02678, EC 1.2.1.3). Catalysed by aldehyde dehydrogenase (NAD+): aldA (MCCL_0390).
* 2-Oxoadipate => Glutaryl-CoA. 2-Oxoadipate + CoA + NAD+ <=> Glutaryl-CoA + CO2 + NADH + H+ (R01933, EC 1.2.1.-). Catalysed by dihydrolipoyl dehydrogenase: pdhD (MCCL_0713); 2-oxoglutarate dehydrogenase E2 component (dihydrolipoamide succinyltransferase): odhB (MCCL_1063).
* 5-Hydroxyindoleacetaldehyde => 5-Hydroxyindoleacetate. 5-Hydroxyindoleacetaldehyde + NAD+ + H2O <=> 5-Hydroxyindoleacetate + H+ + NADH (R04903, EC 1.2.1.3). Catalysed by aldehyde dehydrogenase (NAD+): aldA.

## Compounds on the reference map, across all species
Acetyl-CoA; L-Tryptophan; Anthranilate; 2-Oxoadipate; L-Kynurenine; Indolepyruvate; Acetoacetyl-CoA; Tryptamine; Indole; Glutaryl-CoA; 3-Hydroxyanthranilate; Indole-3-acetaldehyde; 5-Hydroxy-L-tryptophan; Serotonin; Crotonoyl-CoA; Indole-3-acetate; Indole-3-ethanol; N-Acetylserotonin; 7,8-Dihydroxykynurenate; (S)-3-Hydroxybutanoyl-CoA; 7,8-Dihydro-7,8-dihydroxykynurenate; 4-(2-Aminophenyl)-2,4-dioxobutanoate; Melatonin; 4-Hydroxy-2-quinolinecarboxylic acid; 2-Aminophenol; 2-Aminophenoxazin-3-one; N-Acetylisatin; 2-Aminomuconate; N-Acetylindoxyl; Xanthurenic acid; (Indol-3-yl)acetamide; L-Formylkynurenine; 2,3-Dihydroxyindole; Indole-3-acetaldehyde oxime; 3-Indoleacetonitrile; 3-Hydroxy-L-kynurenine; (Indol-3-yl)glycolaldehyde; gamma-Oxalocrotonate; 2-Formylaminobenzaldehyde; Quinolinate; 2-Aminomuconate semialdehyde; 2-Amino-3-carboxymuconate semialdehyde; 5-Hydroxyindoleacetaldehyde; 5-Hydroxyindoleacetate; 3-Hydroxykynurenamine; 4,8-Dihydroxyquinoline; 5-Hydroxykynurenamine; 4,6-Dihydroxyquinoline; Cinnavalininate; 5-(3'-Carboxy-3'-oxopropenyl)-4,6-dihydroxypicolinate; Formyl-N-acetyl-5-methoxykynurenamine; 6-Hydroxymelatonin; 3-Methylindolepyruvate; 4-(2-Amino-3-hydroxyphenyl)-2,4-dioxobutanoate; 5-Hydroxyindolepyruvate; Formyl-5-hydroxykynurenamine; 5-Hydroxy-N-formylkynurenine; 5-Hydroxykynurenine; 4-(2-Amino-5-hydroxyphenyl)-2,4-dioxobutanoate; Formylanthranilate; 5-(2'-Formylethyl)-4,6-dihydroxypicolinate; 5-(2'-Carboxyethyl)-4,6-dihydroxypicolinate; 5-(3'-Carboxy-3'-oxopropyl)-4,6-dihydroxypicolinate; Indoxyl; 5-Methoxytryptamine; 5-Methoxyindoleacetate; 6-Hydroxykynurenate; 8-Methoxykynurenate; 3-Methoxyanthranilate; 5-Hydroxyindoleacetylglycine; 3-Methyldioxyindole; 2-Formaminobenzoylacetate; Glucobrassicin; N-Methylserotonin; N-Methyltryptamine; Skatole; Picolinic acid; Indolylmethylthiohydroximate; Indolylmethyl-desulfoglucosinolate; S-(Indolylmethylthiohydroximoyl)-L-cysteine; N-Hydroxyl-tryptamine; (R)-(Indol-3-yl)lactate; 2-Oxoindole-3-acetate; Didemethylasterriquinone D

The pathway described above: Tryptophan metabolism - Macrococcoides caseolyticum
KEGG pathway mcl00380
Class: Metabolism > Amino acid metabolism

## Related pathways
* Glycolysis / Gluconeogenesis; Benzoate degradation; Phenylalanine, tyrosine and tryptophan biosynthesis; Nicotinate and nicotinamide metabolism
